MapMan bin: Photosynthesis > photophosphorylation > chlororespiration > NADH dehydrogenase-like (NDH) complex > lumen subcomplex L > component PnsL5
Species: Carica papaya
Database: MapMan bin assignment (PLAZA 5.0)
Identifier: 1.1.8.1.4.5
Parent bin: Photosynthesis > photophosphorylation > chlororespiration > NADH dehydrogenase-like (NDH) complex > lumen subcomplex L

Genes assigned to this bin (1):
- Cpa.g.sc39.24
